Organism: Pistacia vera

Inferred computationally, by protein orthology, from the curated rice pathway; names of forms and residue numbers follow that pathway's proteins.

Steps (the source gives no order):

Step 1: Expression of XXT1
Outputs: Homologues of XXT1
Compartment: cell wall
Where:
  Homologues of XXT1 = any of LOC116138998, LOC116131423

Step 2: Expression of EXPA17
Outputs: EVM0030187
Compartment: cell wall

Step 3: Expression of FH1
Outputs: Homologues of FH1
Compartment: plasma membrane
Where:
  Homologues of FH1 = any of LOC116117163, LOC116144839

Step 4: Expression of SNDP1
Outputs: LOC116145686
Compartment: plasma membrane

Step 5: Expression of AUX1
Outputs: Homologues of AUX1
Compartment: plasma membrane
Where:
  Homologues of AUX1 = any of LOC116114185, LOC116111765

Step 6: Expression of NOX3
Outputs: LOC116134705
Compartment: plasma membrane

Step 7: Expression of ABIL2
Outputs: Homologues of PP2C-like
Compartment: cytosol
Where:
  Homologues of PP2C-like = any of LOC116113688, LOC116142463, LOC116109781, LOC116113672

Step 8: Expression of SAPK10
Outputs: Homologues of SnRK2-like
Compartment: cytosol
Where:
  Homologues of SnRK2-like = any of LOC116134081, EVM0030421, LOC116123541

Members (16): EVM0030187, EVM0030421, LOC116109781, LOC116111765, LOC116113672, LOC116113688, LOC116114185, LOC116117163, LOC116123541, LOC116131423, LOC116134081, LOC116134705, LOC116138998, LOC116142463, LOC116144839, LOC116145686

These steps make up the pathway: Development of root hair
Plant Reactome R-PVE-9639861; GO: root hair cell development (GO:0080147)

Part of: Root structure development